Disease: GLYCINE ENCEPHALOPATHY WITH NORMAL SERUM GLYCINE
Species: Mus musculus
Database: Rat Genome Database disease ontology annotations
Description: A severe metabolic disorder characterized by arthrogryposis multiplex congenita, joint hyperlaxity, lack of neonatal respiratory effort, axial hypotonia, hypertonia with pronounced clonus, and delayed psychomotor development. (OMIM)
Identifier: DOID:9007710
Synonyms: ATYPICAL GLYCINE ENCEPHALOPATHY
Parent terms: is a glycine encephalopathy
Evidence codes: ISO sequence orthology

Genes annotated directly (1):
- Slc6a9 (solute carrier family 6 (neurotransmitter transporter, glycine), member 9): ISO from ClinVar PMID:27481395 | susceptibility, ISO from OMIM
